DTMP biosynthesis via salvage pathway in Methylobacterium variabile

Class: Pyrimidine metabolism. Proteins placed by automatic annotation (unreviewed entries).

Sub-pathway: dTMP from thymine
Step 1 of 2: thymidine phosphorylase (EC 2.4.2.4); pyrimidine-nucleoside phosphorylase (EC 2.4.2.2). Genes: deoA (VQ02_26015, A0A0J6SCM8)
  thymidine + phosphate = 2-deoxy-alpha-D-ribose 1-phosphate + thymine [RHEA:16037]
